Organism: Flavobacterium endophyticum. Proteins placed by automatic annotation (unreviewed entries).

Sub-pathway: 7,8-diaminononanoate from 8-amino-7-oxononanoate (SAM route)
Step 1 of 1: adenosylmethionine--8-amino-7-oxononanoate transaminase (EC 2.6.1.62). Genes: bioA (CLV94_1638, A0A495MMF7)
  (8S)-8-amino-7-oxononanoate + S-adenosyl-L-methionine = S-adenosyl-4-methylsulfanyl-2-oxobutanoate + (7R,8S)-7,8-diammoniononanoate [RHEA:16861]

Sub-pathway: biotin from 7,8-diaminononanoate
Step 1 of 2: dethiobiotin synthase (EC 6.3.3.3). Genes: bioD (CLV94_1637, A0A495MKT5)
  (7R,8S)-7,8-diammoniononanoate + CO2 + ATP = (4R,5S)-dethiobiotin + ADP + phosphate + 3 H(+) [RHEA:15805]
  (7R,8S)-8-amino-7-(carboxyamino)nonanoate + ATP = (4R,5S)-dethiobiotin + ADP + phosphate + H(+) [RHEA:63684]
Step 2 of 2: biotin synthase (EC 2.8.1.6). Genes: bioB (CLV94_1659, A0A495MMH9)
  (4R,5S)-dethiobiotin + (sulfur carrier)-SH + 2 reduced [2Fe-2S]-[ferredoxin] + 2 S-adenosyl-L-methionine = (sulfur carrier)-H + biotin + 2 5'-deoxyadenosine + 2 L-methionine + 2 oxidized [2Fe-2S]-[ferredoxin] [RHEA:22060]

Pathway: biotin biosynthesis (cofactor biosynthesis) in Flavobacterium endophyticum.
